MapMan bin: RNA biosynthesis > organelle machinery > RNA polymerase activities > plastid-encoded RNA polymerase (PEP) complex > essential co-factor components > component PAP8/TAC6
Species: Avicennia marina
Database: MapMan bin assignment (PLAZA 5.0)
Identifier: 15.6.1.2.2.8
Parent bin: RNA biosynthesis > organelle machinery > RNA polymerase activities > plastid-encoded RNA polymerase (PEP) complex > essential co-factor components

Genes assigned to this bin (1):
- MSTRG.22398
